Chorismate biosynthesis in Bacillus mesophilus

Class: Metabolic intermediate biosynthesis. Proteins placed by automatic annotation (unreviewed entries).

Sub-pathway: chorismate from D-erythrose 4-phosphate and phosphoenolpyruvate
Step 2 of 7: 3-dehydroquinate synthase (EC 4.2.3.4). Genes: aroB (G4D63_05665, A0A6M0Q4A8)
  7-phospho-2-dehydro-3-deoxy-D-arabino-heptonate = 3-dehydroquinate + phosphate [RHEA:21968]
Step 3 of 7: 3-dehydroquinate dehydratase (EC 4.2.1.10). Genes: aroQ (G4D63_07415, A0A6M0Q5K4)
  3-dehydroquinate = 3-dehydroshikimate + H2O [RHEA:21096]
Step 4 of 7: shikimate dehydrogenase (NADP(+)) (EC 1.1.1.25). Genes: aroE (G4D63_08035, A0A6M0Q5Y2)
  shikimate + NADP(+) = 3-dehydroshikimate + NADPH + H(+) [RHEA:17737]
Step 5 of 7: shikimate kinase (EC 2.7.1.71). Genes: aroK (G4D63_07500, A0A6M0Q766)
  shikimate + ATP = 3-phosphoshikimate + ADP + H(+) [RHEA:13121]
Step 7 of 7: chorismate synthase (EC 4.2.3.5). Genes: aroC (G4D63_05670, A0A6M0Q4B1)
  5-O-(1-carboxyvinyl)-3-phosphoshikimate = chorismate + phosphate [RHEA:21020]
